Fatty Acid Degradation in Nocardia higoensis NBRC 100133
Subsystem of EMBL GEMs Nocardia higoensis NBRC 100133, a genome-scale metabolic model of Nocardia higoensis NBRC 100133. It holds 3 reactions and 11 genes.
The model file names no subsystems; reactions are grouped by the subsystem or pathway that their identifiers have in BiGG, VMH, KEGG or MetaCyc, so a group may be only a fragment of its pathway.

1. Acyl-CoA dehydrogenase (butanoyl-CoA) (ACOAD1), EC 1.3.99.2
   Crotonoyl-CoA + H+ + Nicotinamide adenine dinucleotide - reduced → Butanoyl-CoA + Nicotinamide adenine dinucleotide  (cytosol)
   Genes: WP_040794727.1 or WP_040798577.1 or WP_040798642.1 or WP_040799523.1 or WP_051028058.1

2. Acyl-CoA dehydrogenase (hexanoyl-CoA) (ACOAD2), EC 1.3.1.44
   H+ + Trans-Hex-2-enoyl-CoA + Nicotinamide adenine dinucleotide - reduced → Hexanoyl-CoA (n-C6:0CoA) + Nicotinamide adenine dinucleotide  (cytosol)
   Genes: WP_040794727.1 or WP_040798642.1 or WP_040799523.1

3. Fatty acid  CoA ligase  tetradecanoate (FACOAL140)
   ATP + Coenzyme A + Tetradecanoate (n-C14:0) → AMP + Diphosphate + Tetradecanoyl-CoA (n-C14:0CoA)  (cytosol)
   Genes: WP_040794250.1 or WP_040795490.1 or WP_040795980.1 or WP_040798646.1 or WP_051027584.1 or WP_083884281.1

Genes: WP_040794727.1, WP_040798577.1, WP_040798642.1, WP_040799523.1, WP_051028058.1, WP_040794250.1, WP_040795490.1, WP_040795980.1, WP_040798646.1, WP_051027584.1, WP_083884281.1